Pentose and glucuronate interconversions in unclassified Ruminococcaceae (metagenomic species pangenome msp_0624)
Subsystem of Gut microbiome atlas model msp_0624, a genome-scale metabolic model of unclassified Ruminococcaceae (metagenomic species pangenome msp_0624). It holds 6 reactions.
The model file names no subsystems; reactions are grouped by the subsystem or pathway that their identifiers have in BiGG, VMH, KEGG or MetaCyc, so a group may be only a fragment of its pathway.

- H2O + NADP + 2,5-Dioxopentanoate → NADPH + 2-Oxoglutarate + 2 H+ in the cytosol. 2,5-dioxopentanoate:NADP+ 5-oxidoreductase (EC 1.2.1.26), no gene assigned.
- UTP + Glucose-1-phosphate ⇌ PPi + UDP-glucose in the cytosol. UTP:alpha-D-glucose-1-phosphate uridylyltransferase (EC 2.7.7.9), no gene assigned.
- H2O + 2 NAD + UDP-glucose → 2 NADH + 3 H+ + UDPglucuronate in the cytosol. UDPglucose:NAD+ oxidoreductase (EC 1.1.1.22), no gene assigned.
- NADP + Xylose ⇌ NADPH + H+ + D-Xylonolactone in the cytosol. D-xylose:NADP+ 1-oxidoreductase (EC 1.1.1.179), no gene assigned.
- ATP + L-Lyxulose ⇌ ADP + L-Xylulose 1-phosphate in the cytosol. ATP:L-rhamnulose 1-phosphotransferase (EC 2.7.1.5), no gene assigned.
- NAD + D-Altronate ⇌ NADH + H+ + D-Tagaturonate in the cytosol. D-Altronate:NAD+ 3-oxidoreductase (EC 1.1.1.58), no gene assigned.